A KEGG organism pathway
Organism: Prevotella dentalis (Prokaryotes > Bacteria > Bacteroidota > Prevotella)
The steps and any description are KEGG's general ones. This genome's genes are matched to them by orthology.

Interactions and regulation (reference wiring, genes placed by orthology):
* Key: -> activation, -| inhibition, => induced expression, =| repressed expression, --- binding, -+- dissociation, ..> indirect effect, -/- lost interaction, ... state change.
* Prede_2704 [luxS] is linked to R-THMF (relation type not given)

Genes:
* Prede_2704: LuxS protein involved in autoinducer AI2 synthesis [K07173; EC 4.4.1.21]
* Prede_2062: anthranilate/para-aminobenzoate synthase component I [K01657; EC 4.1.3.27]
* Prede_2061: glutamine amidotransferase of anthranilate synthase or aminodeoxychorismate synthase [K01658; EC 4.1.3.27]
* Prede_0533: AMP-forming long-chain acyl-CoA synthetase [K01897; EC 6.2.1.3]
* Prede_0534: AMP-forming long-chain acyl-CoA synthetase [K01897; EC 6.2.1.3]
* Prede_0119: AMP-forming long-chain acyl-CoA synthetase [K01897; EC 6.2.1.3]
* Prede_0725: acyl-CoA synthetase (AMP-forming)/AMP-acid ligase II [K01897; EC 6.2.1.3]
* Prede_2078: cAMP-binding protein [K10914]
* Prede_1206: riboflavin biosynthesis protein RibD [K11752; EC 3.5.4.26, 1.1.1.193]
* Prede_2669: efflux transporter, outer membrane factor lipoprotein, NodT family [K18139]
* Prede_0501: membrane protein insertase, YidC/Oxa1 family, N-terminal domain protein [K03217]
* Prede_1305: protein-export membrane protein, SecD/SecF family [K12257]
* Prede_0208: preprotein translocase, SecE subunit [K03073]
* Prede_0879: protein translocase, SecG subunit [K03075]
* Prede_0257: preprotein translocase, SecY subunit [K03076]
* Prede_1600: preprotein translocase, YajC subunit [K03210]
* Prede_1970: preprotein translocase subunit SecA (ATPase, RNA helicase) [K03070; EC 7.4.2.8]
* Prede_0613: signal recognition particle-docking protein FtsY [K03110]
* Prede_0821: signal recognition particle protein [K03106; EC 3.6.5.4]

This pathway is Quorum sensing - Prevotella dentalis.
KEGG pathway pdt02024
Class: Cellular Processes > Cellular community - prokaryotes
